Lipoprotein biosynthesis (diacylglyceryl transfer) in Paenibacillus popilliae ATCC 14706

Class: Protein modification. Proteins placed by automatic annotation (unreviewed entries).

Member: phosphatidylglycerol--prolipoprotein diacylglyceryl transferase (EC 2.5.1.145). Genes: lgt (PPOP_0537, M9M257)
  L-cysteinyl-[prolipoprotein] + a 1,2-diacyl-sn-glycero-3-phospho-(1'-sn-glycerol) = an S-1,2-diacyl-sn-glyceryl-L-cysteinyl-[prolipoprotein] + sn-glycerol 1-phosphate + H(+) [RHEA:56712]
